Reactions with no subsystem in Saccharina japonica (part 7 of 9)
Subsystem of 16bestgem Saccharina japonica, a genome-scale metabolic model of Saccharina japonica. It holds 1182 reactions and 4276 genes.

- 3-phenylpropionitrile + 2 H2O → 3-phenylpropanoate + ammonium in the cytosol. RXN-18229, encoded by (SJ14362) or (SJ02846).
- a long-linear α-D-glucan + H2O → a linear malto-oligosaccharide in the cytosol. alpha-amylase, encoded by SJ00547.
- UDP-α-D-galactose + an N-acetyl-α-D-galactosaminide → a type 3 histo-blood group antigen precursor disaccharide + UDP + H+ in the cytosol. RXN-18266, encoded by (SJ07152) or (SJ07193) or (SJ14885) or (SJ04099).
- CMP-N-acetyl-β-neuraminate + a type 3 histo-blood group antigen precursor disaccharide → an N-acetyl-α-neuraminyl-(2->3)-β-D-galactosyl-(1->3)-N-acetyl-α-D-galactosaminyl-R + CMP + H+ in the cytosol. CMP-N-acetylneuraminate:glycano-1,3-(N-acetyl-alpha-D-galactosaminyl)-glycoprotein alpha-2,6-N-acetylneuraminyltransferase, encoded by SJ07914.
- a folate + NADPH + H+ → a 7,8-dihydrofolate + NADP+ in the cytosol. RXN-18357, encoded by (SJ02182) or (SJ17550) or (SJ19601).
- (2Z,4Z)-2-chloro-3-hydroxyhexa-2,4-dienedioate ⇌ 5-chloromaleylacetate in the cytosol. RXN-18364, no gene assigned.
- hexanoyl-CoA + L-carnitine → O-hexanoyl-L-carnitine + coenzyme A in the cytosol. RXN-18369, encoded by (SJ19721) or (SJ08609).
- myristoyl-CoA + L-carnitine ⇌ coenzyme A + O-myristoyl-L-carnitine in the cytosol. RXN-18370, encoded by (SJ20358) or (SJ11114) or (SJ15882 and SJ11114) or (SJ11046) or (SJ15882).
- decanoyl-CoA + L-carnitine ⇌ O-decanoyl-L-carnitine + coenzyme A in the cytosol. RXN-18371, encoded by (SJ11114) or (SJ20358) or (SJ15882 and SJ11114) or (SJ11046) or (SJ15882).
- stearoyl-CoA + L-carnitine ⇌ O-stearoyl-L-carnitine + coenzyme A in the cytosol. RXN-18372, encoded by (SJ11114) or (SJ20358) or (SJ15882 and SJ11114) or (SJ11046) or (SJ15882).
- lauroyl-CoA + L-carnitine ⇌ O-lauroyl-L-carnitine + coenzyme A in the cytosol. RXN-18373, encoded by (SJ11114) or (SJ20358) or (SJ15882 and SJ11114) or (SJ11046) or (SJ15882).
- a 7,8-dihydro-8-oxoguanine in DNA + H2O → 7,8-dihydro-8-oxoguanine + a 5'-phospho-[DNA] + a [DNA]-nucleotide-3'-phosphate + 4-oxo-2-pentenal + 2 H+ in the cytosol. oxidized purine nucleobase lesion DNA N-glycosylase, encoded by (SJ12275) or (SJ18415) or (SJ01041) or (SJ12532).
- roseoflavin + ATP → roseoflavin 5'-phosphate + ADP + H+ in the cytosol. RXN-18510, encoded by (SJ07923 and SJ01760 and SJ07922) or (SJ07923 and SJ07922) or (SJ01760) or (SJ19426).
- roseoflavin 5'-phosphate + ATP + H+ → diphosphate + roseoflavin adenine dinucleotide in the cytosol. FMN adenylyltransferase, encoded by (SJ07923 and SJ01760 and SJ07922) or (SJ00206) or (SJ19426) or (SJ01107) or (SJ01760) or (SJ01107 and SJ00206).
- Man8(GlcNAc)2-[protein] (isomer 8A1,2,3B1,3) + 3 H2O → Man5(GlcNAc)2-[protein] (isomer 5A1,2) + 3 β-D-mannopyranose in the cytosol. mannosyl-oligosaccharide 1,2-alpha-mannosidase, encoded by (SJ05034) or (SJ02800) or (SJ22437) or (SJ14176) or (SJ05107) or (SJ17386) or (SJ08551) or (SJ08010) or (SJ15134) or (SJ14788) or (SJ16848).
- Man9GlcNAc2-[protein] (isomer 9A1,2,3B1,2,3) + 4 H2O → Man5(GlcNAc)2-[protein] (isomer 5A1,2) + 4 β-D-mannopyranose in the cytosol. mannosyl-oligosaccharide 1,2-alpha-mannosidase, encoded by (SJ08551) or (SJ22437) or (SJ08010) or (SJ14176) or (SJ15134) or (SJ17386) or (SJ02800) or (SJ05034) or (SJ05107) or (SJ14788) or (SJ16848).
- Man9GlcNAc2-[protein] (isomer 9A1,2,3B1,2,3) + H2O → a [protein]-L-aspartate + α-D-Man-(1→2)-α-D-Man-(1→2)-α-D-Man-(1→3)-[α-D-Man-(1→2)-α-D-Man-(1→3)-[α-D-Man-(1→2)-α-D-Man-(1→6)]-α-D-Man-(1→6)]-β-D-Man-(1→4)-β-D-GlcNAc-(1→4)-α-D-glucosaminylamine in the cytosol. RXN-18912, encoded by (SJ16658) or (SJ00760 and SJ00752) or (SJ10678) or (SJ00752) or (SJ10678 and SJ21683) or (SJ21683) or (SJ02297).
- an S-prenyl-L-cysteine + dioxygen + H2O → a polyprenal + hydrogen peroxide + L-cysteine in the cytosol. RXN-18932, encoded by SJ03172.
- benzo[a]pyrene-4,5-oxide + H2O → (4R,5R)-benzo[a]pyrene-trans-4,5-dihydrodiol in the cytosol. RXN-18933, encoded by (SJ15996) or (SJ15995) or (SJ15993) or (SJ21474).
- H2O + styrene oxide → (1S)-1-phenylethane-1,2-diol in the cytosol. RXN-18934, encoded by (SJ15996) or (SJ15995) or (SJ15993) or (SJ21474).
- 2-arachidonoylglycerol + H2O → glycerol + arachidonate + H+ in the cytosol. RXN-18935, encoded by (SJ22038 and SJ22043) or (SJ02790) or (SJ02841) or (SJ15654 and SJ06613 and SJ06612 and SJ15652 and SJ15653) or (SJ09646) or (SJ20125).
- AZD1979 + H2O → M1 in the cytosol. RXN-18936, encoded by (SJ15995) or (SJ15996) or (SJ15993) or (SJ21474).
- a [protein]-L-glutamine + serotonin → a [protein] N6-[(5-hydroxy-1H-indol-3-yl)ethyl]-L-glutamine + ammonium in the cytosol. RXN-19236, encoded by (SJ16659) or (SJ11124) or (SJ08265).
- a 2-lysophosphatidylethanolamine + H2O → a carboxylate + sn-glycero-3-phosphoethanolamine + H+ in the cytosol. RXN-19312, encoded by (SJ19560) or (SJ05814) or (SJ12478) or (SJ03125 and SJ03124).
- {[4-({1-[5-(4-methoxyphenyl)-1,3,4-oxadiazole-2-carbonyl]azetidin-3-yl}oxy)phenyl]methyl}(methyl)[(3-methyloxetan-3-yl)methyl]amine + H2O → 2-[({[4-({1-[5-(4-methoxyphenyl)-1,3,4-oxadiazole-2-yl}oxy)phenyl]methyl}(methyl)amino)methyl]-2-methylpropane-1,3-diol in the cytosol. RXN-19328, encoded by (SJ15996) or (SJ15995) or (SJ15993) or (SJ21474).
- 2 ATP + 2 cob(II)alamin + a [reduced flavoprotein] → 2 adenosylcobalamin + 2 triphosphate + an [oxidized flavoprotein] + 2 H+ in the cytosol. RXN-19335, encoded by SJ11469.
- 2 ATP + 2 cob(II)yrinate a,c-diamide + a [reduced flavoprotein] → 2 adenosyl-cob(III)yrinate a,c-diamide + 2 triphosphate + an [oxidized flavoprotein] + 2 H+ in the cytosol. RXN-19339, encoded by SJ11469.
- 1-(4-methoxyphenyl)-N-methyl-N-[(3-methyloxetan-3-yl)methyl]methanamine + H2O → 2-{[(4-methoxybenzyl)(methyl)amino]methyl}-2-methylpropane-1,3-diol in the cytosol. RXN-19352, encoded by (SJ15996) or (SJ15995) or (SJ15993) or (SJ21474).
- 2 ATP + 2 cob(II)alamin-[CblC-CblD complex] + a [reduced flavoprotein] + 2 an apo-["base-off/His-on" B12-enzyme] → 2 a [cobalamin trafficking protein CblD] + 2 a holo-["base-off/His-on" B12-enzyme] + 2 triphosphate + an [oxidized flavoprotein] + 2 a [cyanocobalamin reductase CblC] in the cytosol. RXN-19368, encoded by SJ11469.
- 2 ATP + 2 cob(II)alamin-[CblC-CblD complex] + a [reduced flavoprotein] + 2 an apo-methylmalonyl-CoA mutase → 2 triphosphate + 2 adenosylcobalamin-[methylmalonyl-CoA mutase] + an [oxidized flavoprotein] + 2 a [cyanocobalamin reductase CblC] + 2 a [cobalamin trafficking protein CblD] in the cytosol. RXN-19369, encoded by SJ11469.
- amphetamine + dioxygen + NADPH → N-(1-phenylpropan-2-yl)hydroxylamine + H2O + NADP+ in the cytosol. RXN-19391, encoded by (SJ03711) or (SJ12236) or (SJ00867) or (SJ01518) or (SJ13227) or (SJ16259).
- N-(1-phenylpropan-2-yl)hydroxylamine + dioxygen + NADPH + H+ → (E)-N-(1-phenylpropan-2-ylidene)hydroxylamine + 2 H2O + NADP+ in the cytosol. RXN-19392, encoded by (SJ12236) or (SJ00867) or (SJ03711) or (SJ01518) or (SJ13227) or (SJ16259).
- methamphetamine + dioxygen + NADPH → N-methyl-N-[(2S)-1-phenylpropan-2-yl]hydroxylamine + H2O + NADP+ in the cytosol. RXN-19393, encoded by (SJ00867) or (SJ03711) or (SJ12236) or (SJ01518) or (SJ13227) or (SJ16259).
- N-methyl-N-[(2S)-1-phenylpropan-2-yl]hydroxylamine + dioxygen + NADPH + H+ → (Z)-methyl(oxido)(1-phenylpropan-2-ylidene)azanium + 2 H2O + NADP+ in the cytosol. RXN-19394, encoded by (SJ12236) or (SJ00867) or (SJ03711) or (SJ01518) or (SJ13227) or (SJ16259).
- an apo [peptidyl-carrier protein] + coenzyme A → adenosine 3',5'-bisphosphate + a holo [peptidyl-carrier protein] + H+ in the cytosol. holo-[acyl-carrier-protein] synthase, encoded by (SJ19702) or (SJ00669).
- cyclic ADP-ribose + H2O → 1-(5-phospho-β-D-ribosyl)-AMP + 3 H+ in the cytosol. RXN-19504, encoded by SJ07747.
- felinine + H2O → 3-methyl-3-sulfanylbutan-1-ol + pyruvate + ammonium in the cytosol. RXN-19547, encoded by (SJ03867) or (SJ06565) or (SJ20918) or (SJ08678 and SJ18200) or (SJ20949).
- S-(1-hydroxyhexan-3-yl)-L-cysteine + H2O → 3-sulfanylhexan-1-ol + pyruvate + ammonium in the cytosol. RXN-19550, encoded by (SJ03867) or (SJ06565) or (SJ20918) or (SJ08678 and SJ18200) or (SJ20949).
- S-(4-hydroxy-3-methylbutan-2-yl)-L-cysteine + H2O → 2-methyl-3-sulfanylbutan-1-ol + pyruvate + ammonium in the cytosol. RXN-19552, encoded by (SJ03867) or (SJ06565) or (SJ20918) or (SJ08678 and SJ18200) or (SJ20949).
- S-(5-hydroxypentan-3-yl)-L-cysteine + H2O → 3-sulfanylpentan-1-ol + pyruvate + ammonium in the cytosol. RXN-19554, encoded by (SJ03867) or (SJ06565) or (SJ20918) or (SJ08678 and SJ18200) or (SJ20949).
- S-(4-hydroxy-2-methylpentan-2-yl)-L-cysteine + H2O → 4-methyl-4-sulfanylpentan-2-ol + ammonium + pyruvate in the cytosol. RXN-19556, encoded by (SJ03867) or (SJ06565) or (SJ20918) or (SJ08678 and SJ18200) or (SJ20949).
- S-(4-oxo-2-methylpentan-2-yl)-L-cysteine + H2O → pyruvate + ammonium + 4-methyl-4-sulfanylpentan-2-one in the cytosol. RXN-19558, encoded by (SJ08678 and SJ18200) or (SJ06565) or (SJ03867) or (SJ20949) or (SJ20918).
- S-benzyl-L-cysteine + H2O → benzyl thiol + pyruvate + ammonium in the cytosol. RXN-19560, encoded by (SJ03867) or (SJ06565) or (SJ20918) or (SJ08678 and SJ18200) or (SJ20949).
- S-ethyl-L-cysteine + H2O → ethanethiol + pyruvate + ammonium in the cytosol. RXN-19562, encoded by (SJ03867) or (SJ06565) or (SJ20918) or (SJ08678 and SJ18200) or (SJ20949).
- S-fenclorimyl-L-cysteine + H2O → 6-chloro-2-phenyl-4-sulfanylpyrimidine + pyruvate + ammonium in the cytosol. RXN-19583, encoded by (SJ03867) or (SJ06565) or (SJ08678 and SJ18200) or (SJ20918) or (SJ20949).
- 2,2-dichloroacetate + H2O → glyoxylate + 2 chloride + 2 H+ in the cytosol. RXN-19609, encoded by (SJ03816) or (SJ20233) or (SJ02719) or (SJ16191) or (SJ14328) or (SJ08366 and SJ07057) or (SJ03114) or (SJ09179) or (SJ21179) or (SJ10247) or (SJ14909) or (SJ09713) or (SJ12876) or (SJ22286 and SJ16876 and SJ22284 and SJ16878 and SJ22289 and SJ16883 and SJ22288 and SJ06139 and SJ14641 and SJ20157 and SJ16880 and SJ08182 and SJ02440 and SJ16882 and SJ02437 and SJ12557 and SJ22287 and SJ16877 and SJ02442 and SJ16879 and SJ02439 and SJ22285) or (SJ11296) or (SJ19578) or (SJ21204) or (SJ21512) or (SJ16356) or (SJ16882 and SJ16879 and SJ16877 and SJ16876 and SJ16878 and SJ02437 and SJ02439 and SJ16880 and SJ16883 and SJ02442 and SJ02440) or (SJ21059) or (SJ20157) or (SJ07057) or (SJ05716) or (SJ06139 and SJ14641) or (SJ08182) or (SJ22286 and SJ22284 and SJ20157 and SJ22289 and SJ22287 and SJ22285 and SJ22288) or (SJ08366) or (SJ20094) or (SJ18451) or (SJ22284 and SJ22287 and SJ22286 and SJ22285) or (SJ02437) or (SJ16882) or (SJ02442) or (SJ14641) or (SJ16878) or (SJ16876 and SJ02439 and SJ16880 and SJ16883 and SJ02440) or (SJ22288 and SJ22289) or (SJ02196) or (SJ10247 and SJ14328) or (SJ22286 and SJ22284 and SJ22289 and SJ22287 and SJ22285 and SJ22288) or (SJ06139 and SJ12557 and SJ14641) or (SJ02416 and SJ10572 and SJ10563 and SJ02415 and SJ10569 and SJ08360 and SJ18171 and SJ02417 and SJ02419 and SJ08359 and SJ21842 and SJ10573 and SJ10568) or (SJ06204) or (SJ16882 and SJ16879) or (SJ06139) or (SJ12557) or (SJ21926).
- tryptamine + secologanate → (3αS,21S)-strictosidinate + H2O in the cytosol. strictosidine synthase, encoded by SJ12255.
- a glycyl-[tRNAAla] + H2O → glycine + a tRNAAla + H+ in the cytosol. D-aminoacyl-tRNA deacylase, encoded by (SJ20977) or (SJ01789).
- a D-tyrosyl-[tRNATyr] + H2O → D-tyrosine + a tRNATyr + H+ in the cytosol. D-aminoacyl-tRNA deacylase, encoded by (SJ20977) or (SJ01789).
- a D-aspartyl-[tRNAasp] + H2O → D-aspartate + tRNAasp + H+ in the cytosol. D-aminoacyl-tRNA deacylase, encoded by (SJ20977) or (SJ01789).
- a D-tryptophanyl-[tRNATrp] + H2O → H+ + D-tryptophan + a tRNATrp in the cytosol. D-aminoacyl-tRNA deacylase, encoded by (SJ01789) or (SJ20977).
- D-tryptophan + dioxygen → N-formyl-D-kynurenine in the cytosol. D-tryptophan:oxygen 2,3-oxidoreductase (decyclizing), encoded by SJ12575.
- (S)-malate + NAD+ → CO2 + NADH + pyruvate in the cytosol. (S)-Malate:NADP+ oxidoreductase(oxaloacetate-decarboxylating), encoded by (SJ11643) or (SJ14191).
- p-nitrophenyl-β-D-galactoside + H2O → 4-nitrophenol + Galactose + H+ in the cytosol. RXN-19765, encoded by (SJ03139) or (SJ10277) or (SJ16026) or (SJ03865) or (SJ04558) or (SJ14193).
- S-adenosyl-L-methionine + (S)-norlaudanosoline → S-adenosyl-L-homocysteine + H+ + (S)-6-O-methylnorlaudanosoline in the cytosol. RXN-19907, encoded by SJ10724.
- ATP + D-sedoheptulose → ADP + D-sedoheptulose 1-phosphate + H+ in the cytosol. ATP:sedoheptulose 7-phosphate, encoded by (SJ12224) or (SJ07672) or (SJ08247).
- 2''-O-acetyl-ADP-ribose ⇌ 3''-O-acetyl-ADP-ribose in the cytosol. RXN-19921, no gene assigned.
- L-dithiothreitol + vitamin K 2,3-epoxide → oxidized dithiothreitol + 2-hydroxy-2-methyl-3-phytyl-2,3-dihydronaphthoquinone in the cytosol. 2-hydroxy-2-methyl-3-phytyl-2,3-dihydronaphthoquinone:oxidized-, encoded by SJ15759.
- a [peptide] with a C-terminal L-lysine + H2O → a peptide + L-lysine in the cytosol. RXN-19940, encoded by (SJ10267) or (SJ12286 and SJ12659) or (SJ00826) or (SJ18741 and SJ11731) or (SJ02995) or (SJ11731) or (SJ12659) or (SJ19750 and SJ18843 and SJ00355 and SJ18838 and SJ21904 and SJ19749) or (SJ18844) or (SJ00354) or (SJ18842 and SJ19748 and SJ18844) or (SJ12286) or (SJ21904) or (SJ18842) or (SJ19748) or (SJ19750) or (SJ00355) or (SJ21905 and SJ18837) or (SJ18843) or (SJ19749) or (SJ18838) or (SJ13002).
- 2 geranylgeranyl diphosphate + a protein that ends with an XXCC sequence → 2 diphosphate + a geranylgeranylated protein that ends with a XXCC sequence in the cytosol. RXN-19995, encoded by (SJ13296) or (SJ04802) or (SJ04302) or (SJ18424) or (SJ15005) or (SJ06255) or (SJ09121) or (SJ00009).
- 2 geranylgeranyl diphosphate + a protein that ends with an XCXC sequence → a geranylgeranylated protein that ends with a XCXC sequence + 2 diphosphate in the cytosol. RXN-19996, encoded by (SJ13296) or (SJ04802) or (SJ04302) or (SJ18424) or (SJ15005) or (SJ06255) or (SJ09121) or (SJ00009).
- 2 geranylgeranyl diphosphate + a protein that ends with an CCXX sequence → a geranylgeranylated protein that ends with a CCXX sequence + 2 diphosphate in the cytosol. RXN-19997, encoded by (SJ13296) or (SJ04802) or (SJ04302) or (SJ18424) or (SJ15005) or (SJ06255) or (SJ09121) or (SJ00009).
- succinamate + H2O → succinate + ammonium in the cytosol. RXN-20069, encoded by (SJ02846) or (SJ11565) or (SJ01180).
- a 3-oxoacyl-CoA + coenzyme A → an acyl-CoA + acetyl-CoA in the cytosol. RXN-20153, encoded by (SJ21817 and SJ21818) or (SJ21390) or (SJ09371) or (SJ16470) or (SJ21818) or (SJ14898) or (SJ14478).
- an acyl-CoA + a 2-acylglycerol → a 1,2-diglyceride + coenzyme A in the cytosol. 2-acylglycerol O-acyltransferase, encoded by (SJ12530) or (SJ12177) or (SJ06491) or (SJ00211) or (SJ05842 and SJ21602) or (SJ05717) or (SJ21602) or (SJ02128 and SJ02129) or (SJ05661) or (SJ08428) or (SJ18627) or (SJ01916).
- a 1-(1-alkenyl)-sn-glycero-3-phosphocholine + an acyl-CoA → a plasmenylcholine + coenzyme A in the cytosol. plasmalogen synthase, encoded by (SJ04066 and SJ04064 and SJ04063) or (SJ14086 and SJ14085) or (SJ22477).
- a plasmenylcholine + H2O → phosphocholine + a 2-acyl-1-Z-alk-1-enyl-sn-glycerol + H+ in the cytosol. RXN-17750, encoded by SJ16608 and SJ16609.
- all-trans-retinol + an acyl-CoA ⇌ an all-trans-retinyl ester + coenzyme A in the cytosol. retinol O-fatty-acyltransferase, encoded by (SJ02128 and SJ02129) or (SJ05661) or (SJ03298) or (SJ12530) or (SJ06491) or (SJ18627) or (SJ01916).
- 2-oleoylglycerol + an acyl-CoA → a 1-acyl,2-oleoyl-sn-glycerol + coenzyme A in the cytosol. 2-acylglycerol O-acyltransferase, encoded by (SJ12530) or (SJ12177) or (SJ05661) or (SJ02128 and SJ02129) or (SJ21602) or (SJ05717) or (SJ06491) or (SJ08428) or (SJ05842 and SJ21602) or (SJ00211) or (SJ18627) or (SJ01916).
- an acyl-CoA + sphingosine → a sphingosine ceramide + coenzyme A + H+ in the cytosol. RXN-20352, encoded by (SJ06297) or (SJ05256).
- an acyl-CoA + a sphinga-4,8-dienine → a (4E)-4-sphinga-4,8-dienine ceramide + coenzyme A + H+ in the cytosol. RXN-20403, encoded by (SJ06297) or (SJ05256).
- an acyl-CoA + (4E,8Z)-sphinga-4,8-dienine → a (4E,8Z)-4-sphinga-4,8-dienine ceramide + coenzyme A + H+ in the cytosol. RXN-20404, encoded by (SJ06297) or (SJ05256).
- an acyl-CoA + (4E,8E)-sphinga-4,8-dienine → a (4E,8E)-sphinga-4,8-dienine ceramide + coenzyme A + H+ in the cytosol. RXN-20405, encoded by (SJ06297) or (SJ05256).
- an acyl-CoA + a sphingoid base → a ceramide + coenzyme A + H+ in the cytosol. acyl-CoA:sphingosine N-acyltransferase, encoded by (SJ06297) or (SJ05256).
- 4-nitrocatecholsulfate + H2O → 4-nitrocatechol + sulfate + H+ in the cytosol. arylsulfatase, encoded by (SJ10681 and SJ04084) or (SJ21271 and SJ06328 and SJ02300 and SJ06413 and SJ04371 and SJ11303 and SJ06329 and SJ05332 and SJ09170 and SJ07328) or (SJ01085) or (SJ02381) or (SJ02382) or (SJ20586) or (SJ02377).
- myristoyl-CoA + sphinganine → N-(myristoyl)-sphinganine + coenzyme A + H+ in the cytosol. RXN-20368, encoded by (SJ06297) or (SJ05256).
- S-adenosyl-L-methionine ⇌ (R)-S-adenosyl-L-methionine in the cytosol. RXN-20459, no gene assigned.
- a 3-dehydrosphinganine + NADPH + H+ → a sphinganine + NADP+ in the cytosol. RXN-20505, encoded by (SJ12778) or (SJ16464).
- an N-stearoyl-phosphatidylethanolamine + H2O → stearoyl ethanolamide + a phosphatidate + H+ in the cytosol. RXN-20515, encoded by SJ08019.
- an N-oleoyl-phosphatidylethanolamine + H2O → oleoyl ethanolamide + a phosphatidate + H+ in the cytosol. RXN-20517, encoded by SJ08019.
- an N-linoleoyl-phosphatidylethanolamine + H2O → linoleoyl ethanolamide + a phosphatidate + H+ in the cytosol. RXN-20518, encoded by SJ08019.
- an 1-acyl-2-arachidonoyl-sn-glycerol + CDP-choline → a 1-acyl-2-arachidonoyl-phosphatidylcholine + CMP + H+ in the cytosol. diacylglycerol cholinephosphotransferase, encoded by (SJ20423) or (SJ07612) or (SJ06171) or (SJ19317).
- a 1-acyl-2-arachidonoyl-phosphatidylcholine + H2O → a 1-acyl-2-arachidonoyl-sn-glycerol 3-phosphate + choline + H+ in the cytosol. N-acylphosphatidylethanolamine-specific phospholipase D, encoded by SJ08019.
- CTP + a 1-acyl-2-arachidonoyl-sn-glycerol 3-phosphate + H+ → a CDP-1-acyl-2-arachidonoyl-glycerol + diphosphate in the cytosol. RXN-20524, encoded by (SJ12798) or (SJ03624) or (SJ20423) or (SJ18082) or (SJ07612) or (SJ21593) or (SJ00903) or (SJ07890).
- 1-stearoyl-2-arachidonoyl-sn-glycero-3-phospho-1D-myo-inositol 4,5-biphosphate + H2O → 1-stearoyl-2-arachidonoyl-sn-glycerol + D-myo-inositol (1,4,5)-trisphosphate + H+ in the cytosol. RXN-20538, encoded by (SJ20221 and SJ16245 and SJ16244) or (SJ12935) or (SJ02309) or (SJ20221 and SJ16244) or (SJ16245).
- a 2-lyso-(N-acyl)ethanolamine plasmalogen + H2O → a 1-O-(alk-1-enyl)-sn-3-phosphoglycerol + an N-acylethanolamine + H+ in the cytosol. RXN-20549, encoded by SJ04026.
- an N-(acyl)ethanolamine plasmalogen + H2O → a 2-acyl-1-Z-alk-1-enyl-sn-glycerol 3-phosphoate + an N-acylethanolamine + H+ in the cytosol. RXN-20550, encoded by SJ08019.
- an sn-glycero-3-phospho-N-(acyl)ethanolamine + H2O → an N-acylethanolamine + sn-glycerol 3-phosphate + H+ in the cytosol. RXN-20557, encoded by (SJ01423) or (SJ16458) or (SJ03967) or (SJ00999) or (SJ16458 and SJ00999) or (SJ15125).
- an N-acylphosphatidylethanolamine + H2O → an N-acyl-1-lysophosphatidylethanolamine + a fatty acid + H+ in the cytosol. phospholipase A1, encoded by (SJ21874) or (SJ01382) or (SJ22570) or (SJ02841) or (SJ14819).
- 3 S-adenosyl-L-methionine + a [histone H3]-L-lysine-9 → 3 S-adenosyl-L-homocysteine + a [histone H3] N6,N6,N6-trimethyl-L-lysine-9 + 3 H+ in the cytosol. RXN-20617, encoded by (SJ20608) or (SJ20607) or (SJ01043) or (SJ21491 and SJ07135) or (SJ11123) or (SJ18017) or (SJ08562) or (SJ10097) or (SJ07182) or (SJ15525) or (SJ07180) or (SJ08171) or (SJ08475) or (SJ06943) or (SJ13800) or (SJ06145 and SJ14687) or (SJ12293) or (SJ08476) or (SJ06295 and SJ06294) or (SJ01089) or (SJ20910) or (SJ15600) or (SJ05960) or (SJ21036) or (SJ20519) or (SJ20167) or (SJ12411) or (SJ05362) or (SJ14687) or (SJ19470) or (SJ20076) or (SJ00065) or (SJ07134) or (SJ12713) or (SJ04238) or (SJ21806) or (SJ01537) or (SJ16628) or (SJ11296) or (SJ01088) or (SJ15601 and SJ15600 and SJ15602) or (SJ12099) or (SJ01031) or (SJ07135) or (SJ20932) or (SJ05516) or (SJ15972) or (SJ13800 and SJ01089) or (SJ12757 and SJ01321 and SJ05928 and SJ04696 and SJ05929 and SJ10904) or (SJ10886) or (SJ08290) or (SJ03152) or (SJ21491 and SJ07134 and SJ07135) or (SJ15601) or (SJ07744) or (SJ20607 and SJ20608) or (SJ11898) or (SJ01881) or (SJ04718) or (SJ15510) or (SJ09441) or (SJ05155) or (SJ05515) or (SJ21882) or (SJ16774 and SJ16773) or (SJ08645) or (SJ03233) or (SJ16628 and SJ00065) or (SJ10688) or (SJ16034) or (SJ02929) or (SJ06492) or (SJ16473) or (SJ13041) or (SJ01066) or (SJ19171).
- 3 S-adenosyl-L-methionine + a [histone H3]-L-lysine-27 → a [histone H3] N6,N6,N6-trimethyl-L-lysine-27 + 3 H+ + 3 S-adenosyl-L-homocysteine in the cytosol. RXN-20618, encoded by (SJ06943) or (SJ01089) or (SJ16628) or (SJ06145 and SJ14687) or (SJ12411) or (SJ07180) or (SJ20076) or (SJ12293) or (SJ05960) or (SJ05362) or (SJ20910) or (SJ18017) or (SJ15600) or (SJ09441) or (SJ11123) or (SJ07135) or (SJ20167) or (SJ15525) or (SJ20607) or (SJ11296) or (SJ12099) or (SJ10097) or (SJ19470) or (SJ07182) or (SJ20519) or (SJ21036) or (SJ08562) or (SJ20932) or (SJ08476) or (SJ08171) or (SJ20608) or (SJ06295 and SJ06294) or (SJ05516) or (SJ13800) or (SJ08475) or (SJ21882) or (SJ13800 and SJ01089) or (SJ15601 and SJ15600 and SJ15602) or (SJ16774 and SJ16773) or (SJ08645) or (SJ03233) or (SJ04238) or (SJ20607 and SJ20608) or (SJ21491 and SJ07135) or (SJ21806) or (SJ01537) or (SJ01088) or (SJ05515) or (SJ16628 and SJ00065) or (SJ10688) or (SJ16034) or (SJ01031) or (SJ10886) or (SJ01043) or (SJ14687) or (SJ00065) or (SJ07134) or (SJ12713) or (SJ15972) or (SJ12757 and SJ01321 and SJ05928 and SJ04696 and SJ05929 and SJ10904) or (SJ08290) or (SJ03152) or (SJ21491 and SJ07134 and SJ07135) or (SJ15601) or (SJ07744) or (SJ11898) or (SJ01881) or (SJ04718) or (SJ15510) or (SJ05155) or (SJ02929) or (SJ06492) or (SJ16473) or (SJ13041) or (SJ01066) or (SJ19171).
- 3 S-adenosyl-L-methionine + a [histone H3]-L-lysine-79 → 3 S-adenosyl-L-homocysteine + a [histone H3] N6,N6,N6-trimethyl-L-lysine-79 + 3 H+ in the cytosol. RXN-20620, encoded by (SJ08171) or (SJ05960) or (SJ07135) or (SJ20608) or (SJ08562) or (SJ06295 and SJ06294) or (SJ12099) or (SJ12293) or (SJ07180) or (SJ05516) or (SJ21036) or (SJ10097) or (SJ06145 and SJ14687) or (SJ11296) or (SJ15525) or (SJ06943) or (SJ07182) or (SJ13800) or (SJ05362) or (SJ20076) or (SJ11123) or (SJ20910) or (SJ19470) or (SJ08475) or (SJ18017) or (SJ01089) or (SJ08476) or (SJ21882) or (SJ20167) or (SJ20519) or (SJ13800 and SJ01089) or (SJ15601 and SJ15600 and SJ15602) or (SJ05515) or (SJ16774 and SJ16773) or (SJ08645) or (SJ03233) or (SJ04238) or (SJ16628) or (SJ20607 and SJ20608) or (SJ12411) or (SJ15600) or (SJ21491 and SJ07135) or (SJ21806) or (SJ01537) or (SJ01088) or (SJ20932) or (SJ16628 and SJ00065) or (SJ10688) or (SJ16034) or (SJ01031) or (SJ09441) or (SJ10886) or (SJ20607) or (SJ01043) or (SJ14687) or (SJ00065) or (SJ07134) or (SJ12713) or (SJ15972) or (SJ12757 and SJ01321 and SJ05928 and SJ04696 and SJ05929 and SJ10904) or (SJ08290) or (SJ03152) or (SJ21491 and SJ07134 and SJ07135) or (SJ15601) or (SJ07744) or (SJ11898) or (SJ01881) or (SJ04718) or (SJ15510) or (SJ05155) or (SJ02929) or (SJ06492) or (SJ16473) or (SJ13041) or (SJ01066) or (SJ19171).
- protoheme + geranylgeranyl diphosphate + H2O → ferroheme oP2 + diphosphate in the cytosol. RXN-20645, encoded by SJ10781.
- a phytosphingosine + ATP → a phytosphingosine 1-phosphate + ADP + H+ in the cytosol. RXN-20648, encoded by (SJ16261) or (SJ04708).
- 2-hydroxy-dADP + H2O → 2-hydroxy-dAMP + phosphate + H+ in the cytosol. 8-oxo-dGDP phosphatase, encoded by (SJ04502 and SJ04501) or (SJ14636) or (SJ06120) or (SJ04501).
- a reduced glutaredoxin + an organic hydroperoxide → an oxidized glutaredoxin + H2O + an alcohol in the cytosol. RXN-20687, encoded by (SJ22267) or (SJ17464 and SJ20383) or (SJ12662) or (SJ00779 and SJ13686) or (SJ00779) or (SJ13686) or (SJ00850) or (SJ08693) or (SJ17464) or (SJ12043) or (SJ20383) or (SJ02070).
- a [lipoyl-carrier protein]-N6-[(R)-dihydrolipoyl]-L-lysine + an organic hydroperoxide → a [lipoyl-carrier protein]-N6-[(R)-lipoyl]-L-lysine + H2O + an alcohol in the cytosol. RXN-20690, encoded by (SJ22267) or (SJ17464 and SJ20383) or (SJ12662) or (SJ00779 and SJ13686) or (SJ00779) or (SJ13686) or (SJ00850) or (SJ08693) or (SJ17464) or (SJ12043) or (SJ20383) or (SJ02070).
- 4-nitrophenyl butanoate + H2O → 4-nitrophenol + butanoate + 2 H+ in the cytosol. RXN-20738, encoded by SJ12255.
- 4-nitrophenyl palmitate + H2O → 4-nitrophenol + palmitate + 2 H+ in the cytosol. RXN-20739, encoded by SJ12255.
- phenyl acetate + H2O → phenol + acetate + H+ in the cytosol. aryl-ester hydrolase, encoded by SJ12255.
- 2 a siderophore-bound Fe(III) + NADH + H+ → 2 a siderophore + NAD+ + 2 Fe2+ in the cytosol. RXN-20768, encoded by (SJ01975) or (SJ22352) or (SJ22408 and SJ02902 and SJ22407 and SJ07591) or (SJ01976) or (SJ21871 and SJ22411 and SJ22412 and SJ22414) or (SJ15628) or (SJ22413) or (SJ02560 and SJ07838 and SJ13855 and SJ15711 and SJ02554 and SJ02559 and SJ13850 and SJ02558 and SJ13853 and SJ13846 and SJ04818 and SJ13844 and SJ10966 and SJ18237 and SJ15709 and SJ10879 and SJ13845 and SJ13854 and SJ02556) or (SJ07591) or (SJ22408 and SJ02902 and SJ22407) or (SJ22413 and SJ21871 and SJ22412 and SJ22411 and SJ22407 and SJ21870 and SJ22414 and SJ07591 and SJ22408 and SJ02902 and SJ15628).
- ATP [cytosol] + an oligomycin [cytosol] + H2O [cytosol] → ADP [cytosol] + phosphate [cytosol] + an oligomycin [extracellular]. RXN-20868, encoded by (SJ17871) or (SJ20269) or (SJ14054) or (SJ00031).
- ampicillin + H2O → (4S)-2-[(S)-[(2R)-2-amino-2-phenylacetamido](carboxylato)methyl]-5,5-dimethyl-1,3-thiazolidine-4-carboxylate + H+ in the cytosol. RXN-20894, encoded by SJ01550 and SJ17587.
- a (2E,4E)-2,4-dienoyl-CoA + NADPH + H+ → a (2E)-2-enoyl-CoA + NADP+ in the cytosol. 2,4-dienoyl-CoA reductase (NADPH), encoded by (SJ18892) or (SJ05990).
- a (2E,4Z)-2,4-dienoyl-CoA + NADPH + H+ → a (2E)-2-enoyl-CoA + NADP+ in the cytosol. RXN-20995, encoded by (SJ18892) or (SJ05990).
- 3 S-adenosyl-L-methionine + arsenic triglutathione + 3 a reduced thioredoxin → 3 S-adenosyl-L-homocysteine + trimethylarsane + 3 glutathione + 3 an oxidized thioredoxin + 3 H+ in the cytosol. arsenite methyltransferase, encoded by (SJ06973) or (SJ19252).
- trimethylarsane + hydrogen peroxide → trimethylarsine oxide + H2O in the cytosol. RXN-22327, no gene assigned.
- prostaglandin H2 + NADPH + H+ → prostaglandin F2α + NADP+ in the cytosol. prostaglandin D2 11-ketoreductase, encoded by SJ08908.
- bleomycin B2 + H2O → deamido-bleomycin B2 + ammonium in the cytosol. RXN-21219, encoded by SJ22155 and SJ22154.
- bleomycin A2 + H2O → deamido-bleomycin A2 + ammonium in the cytosol. RXN-21220, encoded by SJ22155 and SJ22154.
- hydroxypyruvate + coenzyme A + NAD+ → glycolyl-CoA + CO2 + NADH in the cytosol. RXN-21229, encoded by (SJ14925) or (SJ19470) or (SJ09129) or (SJ00971).
- glycolyl-CoA + L-carnitine ⇌ coenzyme A + O-glycolyl-L-carnitine in the cytosol. RXN-21226, encoded by SJ08609.
- a 6,7-dihydropteridine → a 7,8-dihydropteridine in the cytosol. RXN-21230, no gene assigned.
- 4 guaiacol + dioxygen → 2 4-(4-hydroxy-3-methoxyphenyl)-2-methoxyphenol + 2 H2O in the cytosol. hydroquinone:oxygen oxidoreductase, encoded by SJ20486.
- 4 2,2'-azino-bis-(3-ethylbenzothiazoline-6-sulfonate) + dioxygen + 4 H+ → 4 2,2'-azino-bis-(3-ethylbenzothiazoline-6-sulfonate) radical cation + 2 H2O in the cytosol. hydroquinone:oxygen oxidoreductase, encoded by SJ20486.
- ATP + a reduced thioredoxin → dATP + an oxidized thioredoxin + H2O in the cytosol. ribonucleoside-triphosphate reductase, encoded by SJ17066.
- GTP + a reduced thioredoxin → dGTP + an oxidized thioredoxin + H2O in the cytosol. ribonucleoside-triphosphate reductase, encoded by SJ17066.
- CTP + a reduced thioredoxin → dCTP + an oxidized thioredoxin + H2O in the cytosol. ribonucleoside-triphosphate reductase, encoded by SJ17066.
- dCTP + 2 H2O → dCMP + 2 phosphate + 2 H+ in the cytosol. RXN-14198, encoded by SJ00842.
- UTP + a reduced thioredoxin → dUTP + an oxidized thioredoxin + H2O in the cytosol. ribonucleoside-triphosphate reductase, encoded by SJ17066.
- dUTP + 2 H2O → dUMP + 2 phosphate + 2 H+ in the cytosol. RXN-14199, encoded by SJ00842.
- a purine base lesion in DNA + H2O → a [DNA]-nucleotide-3'-phosphate + a 5'-phospho-[DNA] + 4-oxo-2-pentenal + a modified nucleobase in the cytosol. oxidized purine nucleobase lesion DNA N-glycosylase, encoded by (SJ12275) or (SJ01041) or (SJ18415) or (SJ12532).
- chlorophyllide a2 + 2 dioxygen + 2 NADPH + 2 H+ → chlorophyllide b2 + 3 H2O + 2 NADP+ in the cytosol. chlorophyllide a oxygenase [overall], encoded by (SJ22309) or (SJ04336) or (SJ08869) or (SJ17313) or (SJ22311) or (SJ15075) or (SJ16078) or (SJ00278) or (SJ07178).
- menaquinone-9 [cytosol] + 5 H+ [cytosol] + NADH [cytosol] → 4 H+ [extracellular] + menaquinol-9 [cytosol] + NAD+ [cytosol]. RXN-21415, encoded by (SJ09960) or (SJ21232) or (SJ15310) or (SJ18417) or (SJ19123) or (SJ21017) or (SJ15450) or (SJ14627) or (SJ16410) or (SJ21897) or (SJ22333) or (SJ21333) or (SJ16850) or (SJ13367) or (SJ19412) or (SJ10422) or (SJ14995) or (SJ03600) or (SJ05715) or (SJ02471) or (SJ21895 and SJ21897) or (SJ21333 and SJ03600 and SJ15450) or (SJ19948) or (SJ18864) or (SJ17709) or (SJ22516 and SJ22521 and SJ22515) or (SJ21183).
- glutaramate + H2O → glutarate + ammonium in the cytosol. RXN-21417, encoded by (SJ11565) or (SJ01180) or (SJ02846).
- geranylgeranyl diphosphate + 6 3-methylbut-3-en-1-yl diphosphate → tri-trans,hexa-cis-decaprenyl diphosphate + 6 diphosphate in the cytosol. RXN-21508, encoded by SJ18388.
- (2E,6E)-farnesyl diphosphate + 7 3-methylbut-3-en-1-yl diphosphate → di-trans,poly-cis-decaprenyl diphosphate + 7 diphosphate in the cytosol. decaprenyl synthase, encoded by SJ18388.
- (2E,6E)-farnesyl diphosphate + 6 3-methylbut-3-en-1-yl diphosphate → di-trans,poly-cis-nonaprenyl diphosphate + 6 diphosphate in the cytosol. RXN-21510, encoded by SJ18388.
- geranylgeranyl diphosphate + 5 3-methylbut-3-en-1-yl diphosphate → tri-trans,penta-cis-nonaprenyl diphosphate + 5 diphosphate in the cytosol. RXN-21511, encoded by SJ18388.
- menaquinone-9 + NADH + H+ → menaquinol-9 + NAD+ in the cytosol. RXN-21546, encoded by (SJ03600) or (SJ21333) or (SJ15450) or (SJ21333 and SJ03600 and SJ15450) or (SJ11951 and SJ11953) or (SJ21895 and SJ21897).
- a 5'-phospho-[polynucleotide] + H2O → a polynucleotide + phosphate in the cytosol. polynucleotide 5'-phosphatase, encoded by SJ05217.
- angiotensin-2 + H2O → angiotensin-3 + L-aspartate in the cytosol. RXN-21987, encoded by (SJ21402) or (SJ21345).
- 11β-hydroxytestosterone + NAD+ ⇌ 11β-hydroxyandrostenedione + NADH + H+ in the cytosol. 11beta,17beta-dihydroxy-4-androsten-3-one:NAD+ 17-oxidoreductase, encoded by (SJ20291) or (SJ21312) or (SJ05275) or (SJ05277) or (SJ21322) or (SJ05276) or (SJ10028).
- 11-oxotestosterone + NAD+ ⇌ 11-oxoandrostenedione + NADH + H+ in the cytosol. RXN-22015, encoded by (SJ20291) or (SJ21312) or (SJ05275) or (SJ05277) or (SJ21322) or (SJ05276) or (SJ10028).
- 5α-dihydrotestosterone + NAD+ ⇌ 5α-androstanedione + NADH + H+ in the cytosol. RXN-22016, encoded by (SJ20291) or (SJ21312) or (SJ05275) or (SJ05277) or (SJ21322) or (SJ05276) or (SJ10028).
- 11β-hydroxydihydrotestosterone + NAD+ → 11β-hydroxy-5α-androstanedione + NADH + H+ in the cytosol. RXN-22022, encoded by (SJ20291) or (SJ21312) or (SJ05275) or (SJ05277) or (SJ21322) or (SJ05276) or (SJ10028).
- 2-[(2'-methylsulfanyl)ethyl]malate → 3-[(2'-methylsulfanyl)ethyl]malate in the cytosol. 2-(2'-methylthio)ethylmalate hydroxymutase, encoded by SJ22396.
- Nω-phosphocreatine → creatinine + phosphate in the cytosol. rxn05129, no gene assigned.
- Nω-phosphocreatine → creatinine phosphate + H2O in the cytosol. RXN-22062, no gene assigned.
- creatinine phosphate + H2O → creatinine + phosphate in the cytosol. RXN-22063, no gene assigned.
- GDP-α-D-glucose + α-D-mannose 1-phosphate → α-D-glucopyranose 1-phosphate + GDP-α-D-mannose in the cytosol. RXN-22065, encoded by SJ18078.
- arachidonoyl-CoA + L-carnitine → O-arachidonyl-L-carnitine + coenzyme A in the cytosol. RXN-22185, encoded by (SJ20358) or (SJ15882 and SJ11114) or (SJ11114) or (SJ11046) or (SJ15882).
- hydrosulfide ⇌ S2- + H+ in the cytosol. RXN-22287, no gene assigned.
- arsenite ⇌ arsenite2- + H+ in the cytosol. RXN-22316, no gene assigned.
- arsenite2- ⇌ arsenite3- + H+ in the cytosol. RXN-22317, no gene assigned.
- antimonous acid ⇌ antimonite + 3 H+ in the cytosol. RXN-22328, no gene assigned.
- S-adenosyl-L-methionine + arsenic triglutathione + a reduced thioredoxin + 2 H2O → S-adenosyl-L-homocysteine + methylarsonous acid + H+ + an oxidized thioredoxin + 3 glutathione in the cytosol. arsenite methyltransferase, encoded by (SJ06973) or (SJ19252).
- methylarsonous acid ⇌ methylarsonite + 2 H+ in the cytosol. RXN-22318, no gene assigned.
- methylarsonic acid ⇌ methylarsonate + H+ in the cytosol. RXN-22348, no gene assigned.
- dimethylarsinic acid ⇌ cacodylate + H+ in the cytosol. RXN-22349, no gene assigned.
- S-adenosyl-L-methionine + roxarsone (III)-glutathione complex + H2O + a reduced thioredoxin → S-adenosyl-L-homocysteine + 2 glutathione + methylroxarsone (III) + an oxidized thioredoxin in the cytosol. arsenite methyltransferase, encoded by (SJ06973) or (SJ19252).
- 2 methylroxarsone (III) + dioxygen → 2 methylroxarsone (V) + 2 H+ in the cytosol. RXN-22360, no gene assigned.
- S-adenosyl-L-methionine + HAPA (III)-glutathione complex + H2O + a reduced thioredoxin → S-adenosyl-L-homocysteine + (3-amino-4-hydroxyphenyl)(methyl)arsinous acid + 2 glutathione + an oxidized thioredoxin + H+ in the cytosol. arsenite methyltransferase, encoded by (SJ06973) or (SJ19252).
- 2 (3-amino-4-hydroxyphenyl)(methyl)arsinous acid + dioxygen → 2 (3-amino-4-hydroxyphenyl)(methyl)arsinate + 2 H+ in the cytosol. RXN-22361, no gene assigned.
- ATP [cytosol] + a penicillin [cytosol] + H2O [cytosol] → ADP [cytosol] + a penicillin [extracellular] + phosphate [cytosol] + H+ [cytosol]. RXN-22383, encoded by (SJ17871) or (SJ20269) or (SJ14054) or (SJ00031).
- ATP [cytosol] + a macrolide antibiotic [cytosol] + H2O [cytosol] → a macrolide antibiotic [extracellular] + phosphate [cytosol] + H+ [cytosol] + ADP [cytosol]. RXN-22384, encoded by (SJ17871) or (SJ20269) or (SJ14054) or (SJ00031).
- dihydrogen phosphate ⇌ phosphate + H+ in the cytosol. RXN-22388, no gene assigned.
- ATP [cytosol] + antimonous acid [cytosol] + H2O [cytosol] → ADP [cytosol] + phosphate [cytosol] + antimonous acid [extracellular] + H+ [cytosol]. RXN-22389, encoded by (SJ00894) or (SJ00511).
- (2S)-2-amino-4-pentenoate + H2O + dioxygen → 2-oxopent-4-enoate + ammonium + hydrogen peroxide in the cytosol. L-amino-acid oxidase, encoded by (SJ19480) or (SJ00445).
- hydroxyacetone + NADPH + H+ → (S)-propane-1,2-diol + NADP+ in the cytosol. RXN-22516, encoded by (SJ19012) or (SJ05644).
- (S)-lactate + H+ → (S)-lactic acid in the cytosol. RXN-22605, no gene assigned.
- UDP-N-acetyl-α-D-muramoyl-L-alanyl-γ-D-glutamyl-meso-2,6-diaminopimeloyl-D-alanyl-D-lactate + di-trans,octa-cis-undecaprenyl phosphate → Und-PP-Mur2Ac-L-Ala-γ-D-Glu-DAP-D-Ala-D-Lac + UMP in the cytosol. phospho-N-acetylmuramoyl-pentapeptide-transferase, encoded by SJ02910.
- a reduced thioredoxin + an organic hydroperoxide → an oxidized thioredoxin + H2O + an alcohol in the cytosol. RXN0-5468, encoded by (SJ22267) or (SJ17464 and SJ20383) or (SJ16746) or (SJ12662) or (SJ00779 and SJ13686) or (SJ00779) or (SJ13686) or (SJ00850) or (SJ08693) or (SJ17464) or (SJ12043) or (SJ20383) or (SJ02070) or (SJ03022).
- a reduced thioredoxin + hydrogen peroxide → an oxidized thioredoxin + 2 H2O in the cytosol. RXN0-267, encoded by (SJ00850) or (SJ12662) or (SJ22267) or (SJ13686) or (SJ00779) or (SJ08693) or (SJ00779 and SJ13686) or (SJ16746) or (SJ17464) or (SJ12043) or (SJ20383) or (SJ02070) or (SJ17464 and SJ20383) or (SJ03022).
- benzyl alcohol + NADP+ ⇌ benzaldehyde + NADPH + H+ in the cytosol. RXN-22623, encoded by SJ13526 and SJ09109 and SJ13642.
- an [α-tubulin]-N6-acetyl-L-lysine + H2O → an [α-tubuline]-L-lysine + acetate in the cytosol. RXN-22631, encoded by (SJ18535) or (SJ22261 and SJ22260 and SJ22263 and SJ22262) or (SJ12107).